Inositol phosphate metabolism in Schizosaccharomyces pombe (part 1 of 2)
Subsystem of Schizosaccharomyces_pombe (Yeast-Species-GEMs, models), a genome-scale metabolic model of Schizosaccharomyces pombe. It holds 190 reactions and 16 genes.

1. triose-phosphate isomerase, EC 5.3.1.1
   dihydroxyacetone phosphate <-> glyceraldehyde 3-phosphate  (cytoplasm)
   Genes: TPIS_SCHPO

2. PI synthase (1-16:0, 2-16:1), ER membrane, EC 2.7.8.11
   CDP-diacylglycerol (1-16:0, 2-16:1) + myo-inositol -> H+ + CMP + 1-phosphatidyl-1D-myo-inositol (1-16:0, 2-16:1)  (endoplasmic reticulum membrane)
   Genes: PIS_SCHPO

3. PI synthase (1-16:1, 2-16:1), ER membrane, EC 2.7.8.11
   CDP-diacylglycerol (1-16:1, 2-16:1) + myo-inositol -> H+ + CMP + 1-phosphatidyl-1D-myo-inositol (1-16:1, 2-16:1)  (endoplasmic reticulum membrane)
   Genes: PIS_SCHPO

4. PI synthase (1-18:0, 2-16:1), ER membrane, EC 2.7.8.11
   CDP-diacylglycerol (1-18:0, 2-16:1) + myo-inositol -> H+ + CMP + 1-phosphatidyl-1D-myo-inositol (1-18:0, 2-16:1)  (endoplasmic reticulum membrane)
   Genes: PIS_SCHPO

5. PI synthase (1-18:1, 2-16:1), ER membrane, EC 2.7.8.11
   CDP-diacylglycerol (1-18:1, 2-16:1) + myo-inositol -> H+ + CMP + 1-phosphatidyl-1D-myo-inositol (1-18:1, 2-16:1)  (endoplasmic reticulum membrane)
   Genes: PIS_SCHPO

6. PI synthase (1-16:0, 2-18:1), ER membrane, EC 2.7.8.11
   CDP-diacylglycerol (1-16:0, 2-18:1) + myo-inositol -> H+ + CMP + 1-phosphatidyl-1D-myo-inositol (1-16:0, 2-18:1)  (endoplasmic reticulum membrane)
   Genes: PIS_SCHPO

7. PI synthase (1-16:1, 2-18:1), ER membrane, EC 2.7.8.11
   CDP-diacylglycerol (1-16:1, 2-18:1) + myo-inositol -> H+ + CMP + 1-phosphatidyl-1D-myo-inositol (1-16:1, 2-18:1)  (endoplasmic reticulum membrane)
   Genes: PIS_SCHPO

8. PI synthase (1-18:0, 2-18:1), ER membrane, EC 2.7.8.11
   CDP-diacylglycerol (1-18:0, 2-18:1) + myo-inositol -> H+ + CMP + 1-phosphatidyl-1D-myo-inositol (1-18:0, 2-18:1)  (endoplasmic reticulum membrane)
   Genes: PIS_SCHPO

9. PI synthase (1-18:1, 2-18:1), ER membrane, EC 2.7.8.11
   CDP-diacylglycerol (1-18:1, 2-18:1) + myo-inositol -> H+ + CMP + 1-phosphatidyl-1D-myo-inositol (1-18:1, 2-18:1)  (endoplasmic reticulum membrane)
   Genes: PIS_SCHPO

10. phosphatidylinositol 4-kinase (1-16:0, 2-16:1), vacuolar membrane, EC 2.7.1.67
   1-phosphatidyl-1D-myo-inositol (1-16:0, 2-16:1) + ATP -> H+ + ADP + 1-phosphatidyl-1D-myo-inositol 4-phosphate (1-16:0, 2-16:1)  (vacuolar membrane)
   Genes: LSB6_SCHPO

11. phosphatidylinositol 4-kinase (1-16:1, 2-16:1), vacuolar membrane, EC 2.7.1.67
   ATP + 1-phosphatidyl-1D-myo-inositol (1-16:1, 2-16:1) -> H+ + ADP + 1-phosphatidyl-1D-myo-inositol 4-phosphate (1-16:1, 2-16:1)  (vacuolar membrane)
   Genes: LSB6_SCHPO

12. phosphatidylinositol 4-kinase (1-18:0, 2-16:1), vacuolar membrane, EC 2.7.1.67
   ATP + 1-phosphatidyl-1D-myo-inositol (1-18:0, 2-16:1) -> H+ + ADP + 1-phosphatidyl-1D-myo-inositol 4-phosphate (1-18:0, 2-16:1)  (vacuolar membrane)
   Genes: LSB6_SCHPO

13. phosphatidylinositol 4-kinase (1-18:1, 2-16:1), vacuolar membrane, EC 2.7.1.67
   ATP + 1-phosphatidyl-1D-myo-inositol (1-18:1, 2-16:1) -> H+ + ADP + 1-phosphatidyl-1D-myo-inositol 4-phosphate (1-18:1, 2-16:1)  (vacuolar membrane)
   Genes: LSB6_SCHPO

14. phosphatidylinositol 4-kinase (1-16:0, 2-18:1), vacuolar membrane, EC 2.7.1.67
   ATP + 1-phosphatidyl-1D-myo-inositol (1-16:0, 2-18:1) -> H+ + ADP + 1-phosphatidyl-1D-myo-inositol 4-phosphate (1-16:0, 2-18:1)  (vacuolar membrane)
   Genes: LSB6_SCHPO

15. phosphatidylinositol 4-kinase (1-16:1, 2-18:1), vacuolar membrane, EC 2.7.1.67
   ATP + 1-phosphatidyl-1D-myo-inositol (1-16:1, 2-18:1) -> H+ + ADP + 1-phosphatidyl-1D-myo-inositol 4-phosphate (1-16:1, 2-18:1)  (vacuolar membrane)
   Genes: LSB6_SCHPO

16. phosphatidylinositol 4-kinase (1-18:0, 2-18:1), vacuolar membrane, EC 2.7.1.67
   ATP + 1-phosphatidyl-1D-myo-inositol (1-18:0, 2-18:1) -> H+ + ADP + 1-phosphatidyl-1D-myo-inositol 4-phosphate (1-18:0, 2-18:1)  (vacuolar membrane)
   Genes: LSB6_SCHPO

17. phosphatidylinositol 4-kinase (1-18:1, 2-18:1), vacuolar membrane, EC 2.7.1.67
   ATP + 1-phosphatidyl-1D-myo-inositol (1-18:1, 2-18:1) -> H+ + ADP + 1-phosphatidyl-1D-myo-inositol 4-phosphate (1-18:1, 2-18:1)  (vacuolar membrane)
   Genes: LSB6_SCHPO

18. phosphatidylinositol 4-kinase (1-16:0, 2-16:1), nucleus, EC 2.7.1.67
   ATP + 1-phosphatidyl-1D-myo-inositol (1-16:0, 2-16:1) -> ADP + H+ + 1-phosphatidyl-1D-myo-inositol 4-phosphate (1-16:0, 2-16:1)  (nucleus)
   Genes: PIK1_SCHPO

19. PI 4-P 5-kinase (1-16:0, 2-16:1), nucleus, EC 2.7.1.68
   ATP + 1-phosphatidyl-1D-myo-inositol 4-phosphate (1-16:0, 2-16:1) -> ADP + H+ + 1-phosphatidyl-1D-myo-inositol 4,5-bisphosphate (1-16:0, 2-16:1)  (nucleus)
   Genes: ITS3_SCHPO

20. PI 4,5-P2 phospholipase C (1-16:0, 2-16:1), nucleus, EC 3.1.4.11
   H2O + 1-phosphatidyl-1D-myo-inositol 4,5-bisphosphate (1-16:0, 2-16:1) -> 1D-myo-inositol 1,4,5-trisphosphate + H+ + diglyceride (1-16:0, 2-16:1)  (nucleus)
   Genes: PLC1_SCHPO

21. inositol-1,4,5-triphosphate 6-kinase, nucleus, EC 2.7.1.151
   1D-myo-inositol 1,4,5-trisphosphate + ATP + H+ -> 1D-myo-inositol 1,4,5,6-tetrakisphosphate + ADP  (nucleus)
   Genes: YK64_SCHPO

22. inositol-1,4,5,6- tetrakisphosphate 3-kinase, nucleus, EC 2.7.1.151
   1D-myo-inositol 1,4,5,6-tetrakisphosphate + ATP + H+ -> ADP + myo-inositol 1,3,4,5,6-pentakisphosphate  (nucleus)
   Genes: YK64_SCHPO

23. inositol-1,3,4,5,6-pentakisphosphate 2-kinase, EC 2.7.1.158
   ATP + H+ + myo-inositol 1,3,4,5,6-pentakisphosphate -> ADP + myo-inositol hexakisphosphate  (nucleus)
   Genes: IPK1_SCHPO

24. inositol-1,4,5-trisphosphate 3-kinase, nucleus, EC 2.7.1.151
   1D-myo-inositol 1,4,5-trisphosphate + ATP + H+ -> 1D-myo-inositol 1,3,4,5-tetrakisphosphate + ADP  (nucleus)
   Genes: YK64_SCHPO

25. inositol-1,3,4,5-triphosphate 6-kinase, nucleus, EC 2.7.1.151
   1D-myo-inositol 1,3,4,5-tetrakisphosphate + ATP + H+ -> ADP + myo-inositol 1,3,4,5,6-pentakisphosphate  (nucleus)
   Genes: YK64_SCHPO

26. phosphatidylinositol 4-kinase (1-16:1, 2-16:1), nucleus, EC 2.7.1.67
   ATP + 1-phosphatidyl-1D-myo-inositol (1-16:1, 2-16:1) -> ADP + H+ + 1-phosphatidyl-1D-myo-inositol 4-phosphate (1-16:1, 2-16:1)  (nucleus)
   Genes: PIK1_SCHPO

27. PI 4-P 5-kinase (1-16:1, 2-16:1), nucleus, EC 2.7.1.68
   ATP + 1-phosphatidyl-1D-myo-inositol 4-phosphate (1-16:1, 2-16:1) -> ADP + H+ + 1-phosphatidyl-1D-myo-inositol 4,5-bisphosphate (1-16:1, 2-16:1)  (nucleus)
   Genes: ITS3_SCHPO

28. PI 4,5-P2 phospholipase C (1-16:1, 2-16:1), nucleus, EC 3.1.4.11
   H2O + 1-phosphatidyl-1D-myo-inositol 4,5-bisphosphate (1-16:1, 2-16:1) -> 1D-myo-inositol 1,4,5-trisphosphate + H+ + diglyceride (1-16:1, 2-16:1)  (nucleus)
   Genes: PLC1_SCHPO

29. phosphatidylinositol 4-kinase (1-18:0, 2-16:1), nucleus, EC 2.7.1.67
   ATP + 1-phosphatidyl-1D-myo-inositol (1-18:0, 2-16:1) -> ADP + H+ + 1-phosphatidyl-1D-myo-inositol 4-phosphate (1-18:0, 2-16:1)  (nucleus)
   Genes: PIK1_SCHPO

30. PI 4-P 5-kinase (1-18:0, 2-16:1), nucleus, EC 2.7.1.68
   ATP + 1-phosphatidyl-1D-myo-inositol 4-phosphate (1-18:0, 2-16:1) -> ADP + H+ + 1-phosphatidyl-1D-myo-inositol 4,5-bisphosphate (1-18:0, 2-16:1)  (nucleus)
   Genes: ITS3_SCHPO

31. PI 4,5-P2 phospholipase C (1-18:0, 2-16:1), nucleus, EC 3.1.4.11
   H2O + 1-phosphatidyl-1D-myo-inositol 4,5-bisphosphate (1-18:0, 2-16:1) -> 1D-myo-inositol 1,4,5-trisphosphate + H+ + diglyceride (1-18:0, 2-16:1)  (nucleus)
   Genes: PLC1_SCHPO

32. phosphatidylinositol 4-kinase (1-18:1, 2-16:1), nucleus, EC 2.7.1.67
   ATP + 1-phosphatidyl-1D-myo-inositol (1-18:1, 2-16:1) -> ADP + H+ + 1-phosphatidyl-1D-myo-inositol 4-phosphate (1-18:1, 2-16:1)  (nucleus)
   Genes: PIK1_SCHPO

33. PI 4-P 5-kinase (1-18:1, 2-16:1), nucleus, EC 2.7.1.68
   ATP + 1-phosphatidyl-1D-myo-inositol 4-phosphate (1-18:1, 2-16:1) -> ADP + H+ + 1-phosphatidyl-1D-myo-inositol 4,5-bisphosphate (1-18:1, 2-16:1)  (nucleus)
   Genes: ITS3_SCHPO

34. PI 4,5-P2 phospholipase C (1-18:1, 2-16:1), nucleus, EC 3.1.4.11
   H2O + 1-phosphatidyl-1D-myo-inositol 4,5-bisphosphate (1-18:1, 2-16:1) -> 1D-myo-inositol 1,4,5-trisphosphate + H+ + diglyceride (1-18:1, 2-16:1)  (nucleus)
   Genes: PLC1_SCHPO

35. phosphatidylinositol 4-kinase (1-16:0, 2-18:1), nucleus, EC 2.7.1.67
   ATP + 1-phosphatidyl-1D-myo-inositol (1-16:0, 2-18:1) -> ADP + H+ + 1-phosphatidyl-1D-myo-inositol 4-phosphate (1-16:0, 2-18:1)  (nucleus)
   Genes: PIK1_SCHPO

36. PI 4-P 5-kinase (1-16:0, 2-18:1), nucleus, EC 2.7.1.68
   ATP + 1-phosphatidyl-1D-myo-inositol 4-phosphate (1-16:0, 2-18:1) -> ADP + H+ + 1-phosphatidyl-1D-myo-inositol 4,5-bisphosphate (1-16:0, 2-18:1)  (nucleus)
   Genes: ITS3_SCHPO

37. PI 4,5-P2 phospholipase C (1-16:0, 2-18:1), nucleus, EC 3.1.4.11
   H2O + 1-phosphatidyl-1D-myo-inositol 4,5-bisphosphate (1-16:0, 2-18:1) -> 1D-myo-inositol 1,4,5-trisphosphate + H+ + diglyceride (1-16:0, 2-18:1)  (nucleus)
   Genes: PLC1_SCHPO

38. phosphatidylinositol 4-kinase (1-16:1, 2-18:1), nucleus, EC 2.7.1.67
   ATP + 1-phosphatidyl-1D-myo-inositol (1-16:1, 2-18:1) -> ADP + H+ + 1-phosphatidyl-1D-myo-inositol 4-phosphate (1-16:1, 2-18:1)  (nucleus)
   Genes: PIK1_SCHPO

39. PI 4-P 5-kinase (1-16:1, 2-18:1), nucleus, EC 2.7.1.68
   ATP + 1-phosphatidyl-1D-myo-inositol 4-phosphate (1-16:1, 2-18:1) -> ADP + H+ + 1-phosphatidyl-1D-myo-inositol 4,5-bisphosphate (1-16:1, 2-18:1)  (nucleus)
   Genes: ITS3_SCHPO

40. PI 4,5-P2 phospholipase C (1-16:1, 2-18:1), nucleus, EC 3.1.4.11
   H2O + 1-phosphatidyl-1D-myo-inositol 4,5-bisphosphate (1-16:1, 2-18:1) -> 1D-myo-inositol 1,4,5-trisphosphate + H+ + diglyceride (1-16:1, 2-18:1)  (nucleus)
   Genes: PLC1_SCHPO

41. phosphatidylinositol 4-kinase (1-18:0, 2-18:1), nucleus, EC 2.7.1.67
   ATP + 1-phosphatidyl-1D-myo-inositol (1-18:0, 2-18:1) -> ADP + H+ + 1-phosphatidyl-1D-myo-inositol 4-phosphate (1-18:0, 2-18:1)  (nucleus)
   Genes: PIK1_SCHPO

42. PI 4-P 5-kinase (1-18:0, 2-18:1), nucleus, EC 2.7.1.68
   ATP + 1-phosphatidyl-1D-myo-inositol 4-phosphate (1-18:0, 2-18:1) -> ADP + H+ + 1-phosphatidyl-1D-myo-inositol 4,5-bisphosphate (1-18:0, 2-18:1)  (nucleus)
   Genes: ITS3_SCHPO

43. PI 4,5-P2 phospholipase C (1-18:0, 2-18:1), nucleus, EC 3.1.4.11
   H2O + 1-phosphatidyl-1D-myo-inositol 4,5-bisphosphate (1-18:0, 2-18:1) -> 1D-myo-inositol 1,4,5-trisphosphate + H+ + diglyceride (1-18:0, 2-18:1)  (nucleus)
   Genes: PLC1_SCHPO

44. phosphatidylinositol 4-kinase (1-18:1, 2-18:1), nucleus, EC 2.7.1.67
   ATP + 1-phosphatidyl-1D-myo-inositol (1-18:1, 2-18:1) -> ADP + H+ + 1-phosphatidyl-1D-myo-inositol 4-phosphate (1-18:1, 2-18:1)  (nucleus)
   Genes: PIK1_SCHPO

45. PI 4-P 5-kinase (1-18:1, 2-18:1), nucleus, EC 2.7.1.68
   ATP + 1-phosphatidyl-1D-myo-inositol 4-phosphate (1-18:1, 2-18:1) -> ADP + H+ + 1-phosphatidyl-1D-myo-inositol 4,5-bisphosphate (1-18:1, 2-18:1)  (nucleus)
   Genes: ITS3_SCHPO

46. PI 4,5-P2 phospholipase C (1-18:1, 2-18:1), nucleus, EC 3.1.4.11
   H2O + 1-phosphatidyl-1D-myo-inositol 4,5-bisphosphate (1-18:1, 2-18:1) -> 1D-myo-inositol 1,4,5-trisphosphate + H+ + diglyceride (1-18:1, 2-18:1)  (nucleus)
   Genes: PLC1_SCHPO

47. phosphatidylinositol 3-kinase (1-16:0, 2-16:1), vacuolar membrane, EC 2.7.1.137, 2.7.11.1
   1-phosphatidyl-1D-myo-inositol (1-16:0, 2-16:1) + ATP -> H+ + ADP + 1-phosphatidyl-1D-myo-inositol 3-phosphate (1-16:0, 2-16:1)  (vacuolar membrane)
   Genes: PPK19_SCHPO and VPS34_SCHPO

48. PI 3-P 5-kinase (1-16:0, 2-16:1), vacuolar membrane, EC 2.7.1.150
   ATP + 1-phosphatidyl-1D-myo-inositol 3-phosphate (1-16:0, 2-16:1) -> H+ + ADP + 1-phosphatidyl-1D-myo-inositol 3,5-bisphosphate (1-16:0, 2-16:1)  (vacuolar membrane)
   Genes: FAB1_SCHPO

49. phosphatidylinositol 3-kinase (1-16:1, 2-16:1), vacuolar membrane, EC 2.7.1.137, 2.7.11.1
   ATP + 1-phosphatidyl-1D-myo-inositol (1-16:1, 2-16:1) -> H+ + ADP + 1-phosphatidyl-1D-myo-inositol 3-phosphate (1-16:1, 2-16:1)  (vacuolar membrane)
   Genes: PPK19_SCHPO and VPS34_SCHPO

50. PI 3-P 5-kinase (1-16:1, 2-16:1), vacuolar membrane, EC 2.7.1.150
   ATP + 1-phosphatidyl-1D-myo-inositol 3-phosphate (1-16:1, 2-16:1) -> H+ + ADP + 1-phosphatidyl-1D-myo-inositol 3,5-bisphosphate (1-16:1, 2-16:1)  (vacuolar membrane)
   Genes: FAB1_SCHPO

51. phosphatidylinositol 3-kinase (1-18:0, 2-16:1), vacuolar membrane, EC 2.7.1.137, 2.7.11.1
   ATP + 1-phosphatidyl-1D-myo-inositol (1-18:0, 2-16:1) -> H+ + ADP + 1-phosphatidyl-1D-myo-inositol 3-phosphate (1-18:0, 2-16:1)  (vacuolar membrane)
   Genes: PPK19_SCHPO and VPS34_SCHPO

52. PI 3-P 5-kinase (1-18:0, 2-16:1), vacuolar membrane, EC 2.7.1.150
   ATP + 1-phosphatidyl-1D-myo-inositol 3-phosphate (1-18:0, 2-16:1) -> H+ + ADP + 1-phosphatidyl-1D-myo-inositol 3,5-bisphosphate (1-18:0, 2-16:1)  (vacuolar membrane)
   Genes: FAB1_SCHPO

53. phosphatidylinositol 3-kinase (1-18:1, 2-16:1), vacuolar membrane, EC 2.7.1.137, 2.7.11.1
   ATP + 1-phosphatidyl-1D-myo-inositol (1-18:1, 2-16:1) -> H+ + ADP + 1-phosphatidyl-1D-myo-inositol 3-phosphate (1-18:1, 2-16:1)  (vacuolar membrane)
   Genes: PPK19_SCHPO and VPS34_SCHPO

54. PI 3-P 5-kinase (1-18:1, 2-16:1), vacuolar membrane, EC 2.7.1.150
   ATP + 1-phosphatidyl-1D-myo-inositol 3-phosphate (1-18:1, 2-16:1) -> H+ + ADP + 1-phosphatidyl-1D-myo-inositol 3,5-bisphosphate (1-18:1, 2-16:1)  (vacuolar membrane)
   Genes: FAB1_SCHPO

55. phosphatidylinositol 3-kinase (1-16:0, 2-18:1), vacuolar membrane, EC 2.7.1.137, 2.7.11.1
   ATP + 1-phosphatidyl-1D-myo-inositol (1-16:0, 2-18:1) -> H+ + ADP + 1-phosphatidyl-1D-myo-inositol 3-phosphate (1-16:0, 2-18:1)  (vacuolar membrane)
   Genes: PPK19_SCHPO and VPS34_SCHPO

56. PI 3-P 5-kinase (1-16:0, 2-18:1), vacuolar membrane, EC 2.7.1.150
   ATP + 1-phosphatidyl-1D-myo-inositol 3-phosphate (1-16:0, 2-18:1) -> H+ + ADP + 1-phosphatidyl-1D-myo-inositol 3,5-bisphosphate (1-16:0, 2-18:1)  (vacuolar membrane)
   Genes: FAB1_SCHPO

57. phosphatidylinositol 3-kinase (1-16:1, 2-18:1), vacuolar membrane, EC 2.7.1.137, 2.7.11.1
   ATP + 1-phosphatidyl-1D-myo-inositol (1-16:1, 2-18:1) -> H+ + ADP + 1-phosphatidyl-1D-myo-inositol 3-phosphate (1-16:1, 2-18:1)  (vacuolar membrane)
   Genes: PPK19_SCHPO and VPS34_SCHPO

58. PI 3-P 5-kinase (1-16:1, 2-18:1), vacuolar membrane, EC 2.7.1.150
   ATP + 1-phosphatidyl-1D-myo-inositol 3-phosphate (1-16:1, 2-18:1) -> H+ + ADP + 1-phosphatidyl-1D-myo-inositol 3,5-bisphosphate (1-16:1, 2-18:1)  (vacuolar membrane)
   Genes: FAB1_SCHPO

59. phosphatidylinositol 3-kinase (1-18:0, 2-18:1), vacuolar membrane, EC 2.7.1.137, 2.7.11.1
   ATP + 1-phosphatidyl-1D-myo-inositol (1-18:0, 2-18:1) -> H+ + ADP + 1-phosphatidyl-1D-myo-inositol 3-phosphate (1-18:0, 2-18:1)  (vacuolar membrane)
   Genes: PPK19_SCHPO and VPS34_SCHPO

60. PI 3-P 5-kinase (1-18:0, 2-18:1), vacuolar membrane, EC 2.7.1.150
   ATP + 1-phosphatidyl-1D-myo-inositol 3-phosphate (1-18:0, 2-18:1) -> H+ + ADP + 1-phosphatidyl-1D-myo-inositol 3,5-bisphosphate (1-18:0, 2-18:1)  (vacuolar membrane)
   Genes: FAB1_SCHPO

61. phosphatidylinositol 3-kinase (1-18:1, 2-18:1), vacuolar membrane, EC 2.7.1.137, 2.7.11.1
   ATP + 1-phosphatidyl-1D-myo-inositol (1-18:1, 2-18:1) -> H+ + ADP + 1-phosphatidyl-1D-myo-inositol 3-phosphate (1-18:1, 2-18:1)  (vacuolar membrane)
   Genes: PPK19_SCHPO and VPS34_SCHPO

62. PI 3-P 5-kinase (1-18:1, 2-18:1), vacuolar membrane, EC 2.7.1.150
   ATP + 1-phosphatidyl-1D-myo-inositol 3-phosphate (1-18:1, 2-18:1) -> H+ + ADP + 1-phosphatidyl-1D-myo-inositol 3,5-bisphosphate (1-18:1, 2-18:1)  (vacuolar membrane)
   Genes: FAB1_SCHPO

63. PI 4,5-P2 phospholipase C (1-16:0, 2-16:1), cytoplasm, EC 3.1.4.11
   H2O + 1-phosphatidyl-1D-myo-inositol 4,5-bisphosphate (1-16:0, 2-16:1) -> H+ + diglyceride (1-16:0, 2-16:1) + 1D-myo-inositol 1,4,5-trisphosphate  (cytoplasm)
   Genes: PLC1_SCHPO

64. PI 4,5-P2 phospholipase C (1-16:1, 2-16:1), cytoplasm, EC 3.1.4.11
   H2O + 1-phosphatidyl-1D-myo-inositol 4,5-bisphosphate (1-16:1, 2-16:1) -> H+ + 1D-myo-inositol 1,4,5-trisphosphate + diglyceride (1-16:1, 2-16:1)  (cytoplasm)
   Genes: PLC1_SCHPO

65. PI 4,5-P2 phospholipase C (1-18:0, 2-16:1), cytoplasm, EC 3.1.4.11
   H2O + 1-phosphatidyl-1D-myo-inositol 4,5-bisphosphate (1-18:0, 2-16:1) -> H+ + 1D-myo-inositol 1,4,5-trisphosphate + diglyceride (1-18:0, 2-16:1)  (cytoplasm)
   Genes: PLC1_SCHPO

66. PI 4,5-P2 phospholipase C (1-18:1, 2-16:1), cytoplasm, EC 3.1.4.11
   H2O + 1-phosphatidyl-1D-myo-inositol 4,5-bisphosphate (1-18:1, 2-16:1) -> H+ + 1D-myo-inositol 1,4,5-trisphosphate + diglyceride (1-18:1, 2-16:1)  (cytoplasm)
   Genes: PLC1_SCHPO

67. PI 4,5-P2 phospholipase C (1-16:0, 2-18:1), cytoplasm, EC 3.1.4.11
   H2O + 1-phosphatidyl-1D-myo-inositol 4,5-bisphosphate (1-16:0, 2-18:1) -> H+ + 1D-myo-inositol 1,4,5-trisphosphate + diglyceride (1-16:0, 2-18:1)  (cytoplasm)
   Genes: PLC1_SCHPO

68. PI 4,5-P2 phospholipase C (1-16:1, 2-18:1), cytoplasm, EC 3.1.4.11
   H2O + 1-phosphatidyl-1D-myo-inositol 4,5-bisphosphate (1-16:1, 2-18:1) -> H+ + 1D-myo-inositol 1,4,5-trisphosphate + diglyceride (1-16:1, 2-18:1)  (cytoplasm)
   Genes: PLC1_SCHPO

69. PI 4,5-P2 phospholipase C (1-18:0, 2-18:1), cytoplasm, EC 3.1.4.11
   H2O + 1-phosphatidyl-1D-myo-inositol 4,5-bisphosphate (1-18:0, 2-18:1) -> H+ + 1D-myo-inositol 1,4,5-trisphosphate + diglyceride (1-18:0, 2-18:1)  (cytoplasm)
   Genes: PLC1_SCHPO

70. PI 4,5-P2 phospholipase C (1-18:1, 2-18:1), cytoplasm, EC 3.1.4.11
   H2O + 1-phosphatidyl-1D-myo-inositol 4,5-bisphosphate (1-18:1, 2-18:1) -> H+ + 1D-myo-inositol 1,4,5-trisphosphate + diglyceride (1-18:1, 2-18:1)  (cytoplasm)
   Genes: PLC1_SCHPO

71. PI 3-P phosphatase (1-16:0, 2-16:1), ER membrane, EC 3.1.3.-
   H2O + 1-phosphatidyl-1D-myo-inositol 3-phosphate (1-16:0, 2-16:1) -> phosphate + 1-phosphatidyl-1D-myo-inositol (1-16:0, 2-16:1)  (endoplasmic reticulum membrane)
   Genes: YG23_SCHPO

72. PI 3-P phosphatase (1-16:1, 2-16:1), ER membrane, EC 3.1.3.-
   H2O + 1-phosphatidyl-1D-myo-inositol 3-phosphate (1-16:1, 2-16:1) -> phosphate + 1-phosphatidyl-1D-myo-inositol (1-16:1, 2-16:1)  (endoplasmic reticulum membrane)
   Genes: YG23_SCHPO

73. PI 3-P phosphatase (1-18:0, 2-16:1), ER membrane, EC 3.1.3.-
   H2O + 1-phosphatidyl-1D-myo-inositol 3-phosphate (1-18:0, 2-16:1) -> phosphate + 1-phosphatidyl-1D-myo-inositol (1-18:0, 2-16:1)  (endoplasmic reticulum membrane)
   Genes: YG23_SCHPO

74. PI 3-P phosphatase (1-18:1, 2-16:1), ER membrane, EC 3.1.3.-
   H2O + 1-phosphatidyl-1D-myo-inositol 3-phosphate (1-18:1, 2-16:1) -> phosphate + 1-phosphatidyl-1D-myo-inositol (1-18:1, 2-16:1)  (endoplasmic reticulum membrane)
   Genes: YG23_SCHPO

75. PI 3-P phosphatase (1-16:0, 2-18:1), ER membrane, EC 3.1.3.-
   H2O + 1-phosphatidyl-1D-myo-inositol 3-phosphate (1-16:0, 2-18:1) -> phosphate + 1-phosphatidyl-1D-myo-inositol (1-16:0, 2-18:1)  (endoplasmic reticulum membrane)
   Genes: YG23_SCHPO

76. PI 3-P phosphatase (1-16:1, 2-18:1), ER membrane, EC 3.1.3.-
   H2O + 1-phosphatidyl-1D-myo-inositol 3-phosphate (1-16:1, 2-18:1) -> phosphate + 1-phosphatidyl-1D-myo-inositol (1-16:1, 2-18:1)  (endoplasmic reticulum membrane)
   Genes: YG23_SCHPO

77. PI 3-P phosphatase (1-18:0, 2-18:1), ER membrane, EC 3.1.3.-
   H2O + 1-phosphatidyl-1D-myo-inositol 3-phosphate (1-18:0, 2-18:1) -> phosphate + 1-phosphatidyl-1D-myo-inositol (1-18:0, 2-18:1)  (endoplasmic reticulum membrane)
   Genes: YG23_SCHPO

78. PI 3-P phosphatase (1-18:1, 2-18:1), ER membrane, EC 3.1.3.-
   H2O + 1-phosphatidyl-1D-myo-inositol 3-phosphate (1-18:1, 2-18:1) -> phosphate + 1-phosphatidyl-1D-myo-inositol (1-18:1, 2-18:1)  (endoplasmic reticulum membrane)
   Genes: YG23_SCHPO

79. PI 3-P phosphatase (1-16:0, 2-16:1), Golgi membrane, EC 3.1.3.-
   H2O + 1-phosphatidyl-1D-myo-inositol 3-phosphate (1-16:0, 2-16:1) -> phosphate + 1-phosphatidyl-1D-myo-inositol (1-16:0, 2-16:1)  (Golgi membrane)
   Genes: YG23_SCHPO

80. phosphatidylinositol 4-kinase (1-16:0, 2-16:1), Golgi membrane, EC 2.7.1.67
   1-phosphatidyl-1D-myo-inositol (1-16:0, 2-16:1) + ATP -> H+ + ADP + 1-phosphatidyl-1D-myo-inositol 4-phosphate (1-16:0, 2-16:1)  (Golgi membrane)
   Genes: NCS1_SCHPO and PIK1_SCHPO

81. PI 4-P phosphatase (1-16:0, 2-16:1), Golgi membrane, EC 3.1.3.-
   H2O + 1-phosphatidyl-1D-myo-inositol 4-phosphate (1-16:0, 2-16:1) -> phosphate + 1-phosphatidyl-1D-myo-inositol (1-16:0, 2-16:1)  (Golgi membrane)
   Genes: YG23_SCHPO

82. PI 3-P phosphatase (1-16:1, 2-16:1), Golgi membrane, EC 3.1.3.-
   H2O + 1-phosphatidyl-1D-myo-inositol 3-phosphate (1-16:1, 2-16:1) -> phosphate + 1-phosphatidyl-1D-myo-inositol (1-16:1, 2-16:1)  (Golgi membrane)
   Genes: YG23_SCHPO

83. phosphatidylinositol 4-kinase (1-16:1, 2-16:1), Golgi membrane, EC 2.7.1.67
   ATP + 1-phosphatidyl-1D-myo-inositol (1-16:1, 2-16:1) -> H+ + ADP + 1-phosphatidyl-1D-myo-inositol 4-phosphate (1-16:1, 2-16:1)  (Golgi membrane)
   Genes: NCS1_SCHPO and PIK1_SCHPO

84. PI 4-P phosphatase (1-16:1, 2-16:1), Golgi membrane, EC 3.1.3.-
   H2O + 1-phosphatidyl-1D-myo-inositol 4-phosphate (1-16:1, 2-16:1) -> phosphate + 1-phosphatidyl-1D-myo-inositol (1-16:1, 2-16:1)  (Golgi membrane)
   Genes: YG23_SCHPO

85. PI 3-P phosphatase (1-18:0, 2-16:1), Golgi membrane, EC 3.1.3.-
   H2O + 1-phosphatidyl-1D-myo-inositol 3-phosphate (1-18:0, 2-16:1) -> phosphate + 1-phosphatidyl-1D-myo-inositol (1-18:0, 2-16:1)  (Golgi membrane)
   Genes: YG23_SCHPO

86. phosphatidylinositol 4-kinase (1-18:0, 2-16:1), Golgi membrane, EC 2.7.1.67
   ATP + 1-phosphatidyl-1D-myo-inositol (1-18:0, 2-16:1) -> H+ + ADP + 1-phosphatidyl-1D-myo-inositol 4-phosphate (1-18:0, 2-16:1)  (Golgi membrane)
   Genes: NCS1_SCHPO and PIK1_SCHPO

87. PI 4-P phosphatase (1-18:0, 2-16:1), Golgi membrane, EC 3.1.3.-
   H2O + 1-phosphatidyl-1D-myo-inositol 4-phosphate (1-18:0, 2-16:1) -> phosphate + 1-phosphatidyl-1D-myo-inositol (1-18:0, 2-16:1)  (Golgi membrane)
   Genes: YG23_SCHPO

88. PI 3-P phosphatase (1-18:1, 2-16:1), Golgi membrane, EC 3.1.3.-
   H2O + 1-phosphatidyl-1D-myo-inositol 3-phosphate (1-18:1, 2-16:1) -> phosphate + 1-phosphatidyl-1D-myo-inositol (1-18:1, 2-16:1)  (Golgi membrane)
   Genes: YG23_SCHPO

89. phosphatidylinositol 4-kinase (1-18:1, 2-16:1), Golgi membrane, EC 2.7.1.67
   ATP + 1-phosphatidyl-1D-myo-inositol (1-18:1, 2-16:1) -> H+ + ADP + 1-phosphatidyl-1D-myo-inositol 4-phosphate (1-18:1, 2-16:1)  (Golgi membrane)
   Genes: NCS1_SCHPO and PIK1_SCHPO

90. PI 4-P phosphatase (1-18:1, 2-16:1), Golgi membrane, EC 3.1.3.-
   H2O + 1-phosphatidyl-1D-myo-inositol 4-phosphate (1-18:1, 2-16:1) -> phosphate + 1-phosphatidyl-1D-myo-inositol (1-18:1, 2-16:1)  (Golgi membrane)
   Genes: YG23_SCHPO

91. PI 3-P phosphatase (1-16:0, 2-18:1), Golgi membrane, EC 3.1.3.-
   H2O + 1-phosphatidyl-1D-myo-inositol 3-phosphate (1-16:0, 2-18:1) -> phosphate + 1-phosphatidyl-1D-myo-inositol (1-16:0, 2-18:1)  (Golgi membrane)
   Genes: YG23_SCHPO

92. phosphatidylinositol 4-kinase (1-16:0, 2-18:1), Golgi membrane, EC 2.7.1.67
   ATP + 1-phosphatidyl-1D-myo-inositol (1-16:0, 2-18:1) -> H+ + ADP + 1-phosphatidyl-1D-myo-inositol 4-phosphate (1-16:0, 2-18:1)  (Golgi membrane)
   Genes: NCS1_SCHPO and PIK1_SCHPO

93. PI 4-P phosphatase (1-16:0, 2-18:1), Golgi membrane, EC 3.1.3.-
   H2O + 1-phosphatidyl-1D-myo-inositol 4-phosphate (1-16:0, 2-18:1) -> phosphate + 1-phosphatidyl-1D-myo-inositol (1-16:0, 2-18:1)  (Golgi membrane)
   Genes: YG23_SCHPO

94. PI 3-P phosphatase (1-16:1, 2-18:1), Golgi membrane, EC 3.1.3.-
   H2O + 1-phosphatidyl-1D-myo-inositol 3-phosphate (1-16:1, 2-18:1) -> phosphate + 1-phosphatidyl-1D-myo-inositol (1-16:1, 2-18:1)  (Golgi membrane)
   Genes: YG23_SCHPO

95. phosphatidylinositol 4-kinase (1-16:1, 2-18:1), Golgi membrane, EC 2.7.1.67
   ATP + 1-phosphatidyl-1D-myo-inositol (1-16:1, 2-18:1) -> H+ + ADP + 1-phosphatidyl-1D-myo-inositol 4-phosphate (1-16:1, 2-18:1)  (Golgi membrane)
   Genes: NCS1_SCHPO and PIK1_SCHPO

96. PI 4-P phosphatase (1-16:1, 2-18:1), Golgi membrane, EC 3.1.3.-
   H2O + 1-phosphatidyl-1D-myo-inositol 4-phosphate (1-16:1, 2-18:1) -> phosphate + 1-phosphatidyl-1D-myo-inositol (1-16:1, 2-18:1)  (Golgi membrane)
   Genes: YG23_SCHPO

97. PI 3-P phosphatase (1-18:0, 2-18:1), Golgi membrane, EC 3.1.3.-
   H2O + 1-phosphatidyl-1D-myo-inositol 3-phosphate (1-18:0, 2-18:1) -> phosphate + 1-phosphatidyl-1D-myo-inositol (1-18:0, 2-18:1)  (Golgi membrane)
   Genes: YG23_SCHPO